# Protein homeostasis > ubiquitin-proteasome system > N-degron pathways > Ac/N-degron pathway > Doa10 E3 ubiquitin ligase complex

Organism: Selaginella moellendorffii
Source: MapMan bin assignment (PLAZA 5.0)

Protein homeostasis > ubiquitin-proteasome system > N-degron pathways > Ac/N-degron pathway > Doa10 E3 ubiquitin ligase complex > E3 ubiquitin ligase component Doa10 (1):
SMO347G0169

Protein homeostasis > ubiquitin-proteasome system > N-degron pathways > Ac/N-degron pathway > Doa10 E3 ubiquitin ligase complex > E2 ubiquitin-conjugating component Ubc32 (1):
- SMO116G0349

Protein homeostasis > ubiquitin-proteasome system > N-degron pathways > Ac/N-degron pathway > Doa10 E3 ubiquitin ligase complex > E2 ubiquitin-conjugating component Ubc33/34 (1):
SMO347G0576

Identifier: 19.2.1.1.1
Parent bin: Protein homeostasis > ubiquitin-proteasome system > N-degron pathways > Ac/N-degron pathway
Child terms with annotated genes: Protein homeostasis > ubiquitin-proteasome system > N-degron pathways > Ac/N-degron pathway > Doa10 E3 ubiquitin ligase complex > E3 ubiquitin ligase component Doa10 (1); Protein homeostasis > ubiquitin-proteasome system > N-degron pathways > Ac/N-degron pathway > Doa10 E3 ubiquitin ligase complex > E2 ubiquitin-conjugating component Ubc32 (1); Protein homeostasis > ubiquitin-proteasome system > N-degron pathways > Ac/N-degron pathway > Doa10 E3 ubiquitin ligase complex > E2 ubiquitin-conjugating component Ubc33/34 (1)
